Regulon: F511_13620 targets
Species: Dorcoceras hygrometricum
Database: PlantRegMap
Method: promoter motif matches that lie in conserved elements or pass the FunTFBS conservation filter

Targets with a functional binding site (FunTFBS) (11):
F511_27003, F511_14369, F511_15623, F511_06338, F511_05339, F511_01624, F511_06492, F511_00381, F511_11604, F511_16832, F511_38149

Targets with a motif in a conserved element (78):
F511_00453, F511_01064, F511_01222, F511_01468, F511_02224, F511_02225, F511_02555, F511_03007, F511_03360, F511_03635, F511_03682, F511_04783, F511_05131, F511_05406, F511_05584, F511_05690, F511_05795, F511_06274, F511_06695, F511_07281, F511_07601, F511_08153, F511_08596, F511_10205, F511_10338,
F511_10405, F511_10892, F511_11497, F511_12367, F511_12419, F511_12530, F511_12695, F511_13009, F511_13317, F511_13911, F511_14017, F511_14071, F511_15955, F511_18746, F511_18774, F511_18804, F511_18896, F511_19542, F511_19563, F511_19564, F511_21102, F511_22066, F511_22068, F511_22266, F511_22538,
F511_22716, F511_22748, F511_23557, F511_23645, F511_25174, F511_26294, F511_26605, F511_26937, F511_28600, F511_29136, F511_29636, F511_29657, F511_30779, F511_31746, F511_32004, F511_32063, F511_32076, F511_33339, F511_35548, F511_36341, F511_36777, F511_37025, F511_37644, F511_38028, F511_39320,
F511_41401, F511_41879, F511_42735
